Organism: Vespula pensylvanica. Proteins placed by automatic annotation (unreviewed entries).

Sub-pathway: hypotaurine from L-cysteine
Step 1 of 2: cysteine dioxygenase (EC 1.13.11.20). Genes: H0235_014859 (A0A834NCQ3)
  L-cysteine + O2 = 3-sulfino-L-alanine + H(+) [RHEA:20441]

Pathway: taurine biosynthesis (organosulfur biosynthesis) in Vespula pensylvanica.
